Taok1
Organism: Rattus norvegicus (translated from human by orthology)
Evidence: text mining, prediction, high-throughput screens or automatic expansion of pathway diagrams; not curated as such by hand
Identifier: F1M9G6

Text-mined or predicted regulation:
Transcription factors without a cited paper, each regulates transcription of Taok1: A0A8I5ZMQ8, Ets1, Foxa1, Gata3, Hnf4a, Runx1, Tfap2c [PAZAR, DoRothEA confidence D]; Znf740 [JASPAR, ReMap, DoRothEA confidence C]